One subsystem of EMBL GEMs Salinispira pacifica L21 RPul D2, a genome-scale metabolic model of Salinispira pacifica L21 RPul D2: 4 reactions and 4 genes.
The model file names no subsystems; reactions are grouped by the subsystem or pathway that their identifiers have in BiGG, VMH, KEGG or MetaCyc, so a group may be only a fragment of its pathway.

- L-2-Amino-3-oxobutanoate + Coenzyme A -> Acetyl-CoA + Glycine in the cytosol. Glycine C acetyltransferase  irreversible (EC 2.3.1.37), encoded by WP_024267657.1.
- L-Homoserine + Nicotinamide adenine dinucleotide <-> L-Aspartate 4-semialdehyde + H+ + Nicotinamide adenine dinucleotide - reduced in the cytosol. HSDx (EC 1.1.1.3), encoded by WP_053335531.1.
- L-Allo-threonine -> Acetaldehyde + Glycine in the cytosol. L-allo-Threonine Aldolase (EC 4.1.2.5), encoded by WP_024269216.1 or WP_081719446.1.
- L-Threonine -> Acetaldehyde + Glycine in the cytosol. Threonine aldolase (EC 4.1.2.5), encoded by WP_024269216.1 or WP_081719446.1.

Genes: WP_024267657.1, WP_053335531.1, WP_024269216.1, WP_081719446.1

Subsystem: Glycine, serine, alanine, and threonine metabolism